Organism: Sulfurimonas hongkongensis. Proteins placed by automatic annotation (unreviewed entries).

Other members. Genes: M947_10905 (T0J050)

Pathway: phosphatidylglycerol biosynthesis (phospholipid metabolism) in Sulfurimonas hongkongensis.
